UDP-alpha-D-xylose biosynthesis in Granulosicoccus antarcticus IMCC3135

Class: Nucleotide-sugar biosynthesis. Proteins placed by automatic annotation (unreviewed entries).

Other members. Genes: IMCC3135_07860 (A0A2Z2NMB4), IMCC3135_07625 (A0A2Z2NSB7)
